A KEGG organism pathway
Organism: Halalkalibacterium halodurans (Prokaryotes > Bacteria > Bacilli > Halalkalibacterium)
Genes are placed on KEGG's reference pathway by orthology. The organism may not use every step.

[Reactions]
* L-Tyrosine <=> 3-(4-Hydroxyphenyl)pyruvate. L-Tyrosine + 2-Oxoglutarate <=> 3-(4-Hydroxyphenyl)pyruvate + L-Glutamate (R00734, EC 2.6.1.1, 2.6.1.9). Catalysed by aspartate aminotransferase: aspB (BH1695); histidinol-phosphate aminotransferase: hisC (BH1665); aspartate aminotransferase: BH2195.
* 2,5-Dihydroxybenzoate => Maleylpyruvate. 2,5-Dihydroxybenzoate + Oxygen <=> Maleylpyruvate (R02656, EC 1.13.11.4). Catalysed by gentisate 1,2-dioxygenase: BH2004, BH2002.
* 3-Fumarylpyruvate => Pyruvate + Fumarate. 3-Fumarylpyruvate + H2O <=> Fumarate + Pyruvate (R01085, EC 3.7.1.5). Catalysed by acylpyruvate hydrolase: BH2000.
* 4-Hydroxyphenylacetate => 3,4-Dihydroxyphenylacetate. 4-Hydroxyphenylacetate + Oxygen + NADH + H+ <=> 3,4-Dihydroxyphenylacetate + NAD+ + H2O (R02698, EC 1.14.14.9). Catalysed by 4-hydroxyphenylacetate 3-monooxygenase: BH3836.
* 4-Hydroxyphenylacetaldehyde => 4-Hydroxyphenylethanol. 4-Hydroxyphenylethanol + NAD+ <=> 4-Hydroxyphenylacetaldehyde + NADH + H+ (R04304, EC 1.1.1.90). Catalysed by aryl-alcohol dehydrogenase: BH2011.
* L-Tyrosine <=> 3-(4-Hydroxyphenyl)pyruvate. L-Tyrosine + H2O + NAD+ <=> 3-(4-Hydroxyphenyl)pyruvate + Ammonia + NADH + H+ (R09830, EC 1.4.1.20). Catalysed by phenylalanine dehydrogenase: pdh (BH0218).
* Succinate semialdehyde => Succinate. Succinate semialdehyde + NAD+ + H2O <=> Succinate + NADH + H+ (R00713, EC 1.2.1.16). Catalysed by succinate-semialdehyde dehydrogenase / glutarate-semialdehyde dehydrogenase: BH0995, gabD (BH3316).
* Succinate semialdehyde => Succinate. Succinate semialdehyde + NADP+ + H2O <=> Succinate + NADPH + H+ (R00714, EC 1.2.1.16, 1.2.1.79). Catalysed by succinate-semialdehyde dehydrogenase / glutarate-semialdehyde dehydrogenase: BH0995, gabD.
* 3-Hydroxyphenylacetate => 3,4-Dihydroxyphenylacetate. 3-Hydroxyphenylacetate + Oxygen + NADH + H+ <=> 3,4-Dihydroxyphenylacetate + NAD+ + H2O (R03299, EC 1.14.14.9). Catalysed by 4-hydroxyphenylacetate 3-monooxygenase: BH3836.
* 3,4-Dihydroxyphenylethyleneglycol <=> 3,4-Dihydroxymandelaldehyde. 3,4-Dihydroxyphenylethyleneglycol + NAD+ <=> 3,4-Dihydroxymandelaldehyde + NADH + H+ (R04880, EC 1.1.1.1). Catalysed by S-(hydroxymethyl)glutathione dehydrogenase / alcohol dehydrogenase: adhB (BH1829); alcohol dehydrogenase, propanol-preferring: BH0538.

This pathway is Tyrosine metabolism - Halalkalibacterium halodurans.
KEGG pathway bha00350
Class: Metabolism > Amino acid metabolism
